Myo-inositol biosynthesis in Brachypodius melanocephalos

Class: Polyol metabolism. Proteins placed by automatic annotation (unreviewed entries).

Sub-pathway: myo-inositol from D-glucose 6-phosphate
Step 2 of 2: inositol-phosphate phosphatase (EC 3.1.3.25). Genes: Impa2 (BRAATR_R04245, A0A7K7M973)
  a myo-inositol phosphate + H2O = myo-inositol + phosphate [RHEA:24056]

Not placed at a step:
Other members. Genes: Impa1 (BRAATR_R04362, A0A7K7M8D2)
